Organism: Lotus japonicus
Source: MapMan bin assignment (MapMan store resource 543)

Genes assigned to this bin (3):
- lotjagi1g1v0732700
- lotjagi5g1v0217600
- lotjagi5g1v0260700

MapMan bin: Phytohormone action > gibberellin > perception and signal transduction > receptor protein (GID1)
Identifier: 11.6.2.1
Parent bin: Phytohormone action > gibberellin > perception and signal transduction
